Lanosterol biosynthesis in Pichia inconspicua

Class: Terpene metabolism. Proteins placed by automatic annotation (unreviewed entries).

Sub-pathway: lanosterol from farnesyl diphosphate
Step 1 of 3: squalene synthase (EC 2.5.1.21). Genes: CANINC_002204 (A0A4T0X3C6)
  2 (2E,6E)-farnesyl diphosphate + NADH + H(+) = squalene + 2 diphosphate + NAD(+) [RHEA:32299]
  2 (2E,6E)-farnesyl diphosphate + NADPH + H(+) = squalene + 2 diphosphate + NADP(+) [RHEA:32295]
